A KEGG organism pathway
Organism: Neodiprion virginianus (Eukaryotes > Animals > Insects > Hymenoptera)
Derived from the reference map by orthology, which does not show that the pathway is active here.
Only part of this genome's gene assignments is listed here.

Reaction sequence 1:
1) L-Leucine <=> 4-Methyl-2-oxopentanoate. L-Leucine + 2-Oxoglutarate <=> 4-Methyl-2-oxopentanoate + L-Glutamate (R01090, EC 2.6.1.42). Catalysed by branched-chain amino acid aminotransferase: Bcat (124307633).
2) 4-Methyl-2-oxopentanoate + Enzyme N6-(lipoyl)lysine => [Dihydrolipoyllysine-residue (2-methylpropanoyl)transferase] S-(3-methylbutanoyl)dihydrolipoyllysine. 4-Methyl-2-oxopentanoate + Thiamin diphosphate <=> 3-Methyl-1-hydroxybutyl-ThPP + CO2 (R07601, EC 1.2.4.4). Catalysed by 2-oxoisovalerate dehydrogenase E1 component subunit alpha: BckdhA (124302959); 2-oxoisovalerate dehydrogenase E1 component subunit beta: BckdhB (124310106). Then: 3-Methyl-1-hydroxybutyl-ThPP + Enzyme N6-(lipoyl)lysine <=> [Dihydrolipoyllysine-residue (2-methylpropanoyl)transferase] S-(3-methylbutanoyl)dihydrolipoyllysine + Thiamin diphosphate (R07602, EC 1.2.4.4). Catalysed by 2-oxoisovalerate dehydrogenase E1 component subunit alpha: BckdhA; 2-oxoisovalerate dehydrogenase E1 component subunit beta: BckdhB.
3) [Dihydrolipoyllysine-residue (2-methylpropanoyl)transferase] S-(3-methylbutanoyl)dihydrolipoyllysine => 3-Methylbutanoyl-CoA + Enzyme N6-(dihydrolipoyl)lysine. 3-Methylbutanoyl-CoA + Enzyme N6-(dihydrolipoyl)lysine <=> CoA + [Dihydrolipoyllysine-residue (2-methylpropanoyl)transferase] S-(3-methylbutanoyl)dihydrolipoyllysine (R04097, EC 2.3.1.168). Catalysed by 2-oxoisovalerate dehydrogenase E2 component (dihydrolipoyl transacylase): Dbct (124306464).
4) Enzyme N6-(dihydrolipoyl)lysine => Enzyme N6-(lipoyl)lysine. Enzyme N6-(dihydrolipoyl)lysine + NAD+ <=> Enzyme N6-(lipoyl)lysine + NADH + H+ (R07618, EC 1.8.1.4). Catalysed by dihydrolipoyl dehydrogenase: 124304018.
5) From the product of step 3: 3-Methylbutanoyl-CoA => 3-Methylcrotonyl-CoA. 3-Methylbutanoyl-CoA + FAD <=> 3-Methylcrotonyl-CoA + FADH2 (R04095, EC 1.3.8.4, 1.3.8.7). Catalysed by acyl-CoA dehydrogenase: Mcad (124298670); isovaleryl-CoA dehydrogenase: 124303187.
6) 3-Methylcrotonyl-CoA => 3-Methylglutaconyl-CoA. ATP + 3-Methylcrotonyl-CoA + HCO3- <=> ADP + Orthophosphate + 3-Methylglutaconyl-CoA (R04138, EC 6.4.1.4). Catalysed by 3-methylcrotonyl-CoA carboxylase alpha subunit: Mccc1 (124304897); 3-methylcrotonyl-CoA carboxylase beta subunit: Mccc2 (124302546).
7) 3-Methylglutaconyl-CoA <=> (S)-3-Hydroxy-3-methylglutaryl-CoA. (S)-3-Hydroxy-3-methylglutaryl-CoA <=> 3-Methylglutaconyl-CoA + H2O (R02085, EC 4.2.1.18). Catalysed by methylglutaconyl-CoA hydratase: 124305997.
8) (S)-3-Hydroxy-3-methylglutaryl-CoA => Acetoacetate. (S)-3-Hydroxy-3-methylglutaryl-CoA <=> Acetyl-CoA + Acetoacetate (R01360, EC 4.1.3.4). Catalysed by hydroxymethylglutaryl-CoA lyase: Hmgcl (124301662).

Further reactions:
3-Methyl-2-oxobutanoic acid + Thiamin diphosphate => 2-Methyl-1-hydroxypropyl-ThPP. 3-Methyl-2-oxobutanoic acid + Thiamin diphosphate <=> 2-Methyl-1-hydroxypropyl-ThPP + CO2 (R07599, EC 1.2.4.4). Catalysed by 2-oxoisovalerate dehydrogenase E1 component subunit alpha: BckdhA; 2-oxoisovalerate dehydrogenase E1 component subunit beta: BckdhB.
2-Methyl-1-hydroxypropyl-ThPP + Enzyme N6-(lipoyl)lysine <=> [Dihydrolipoyllysine-residue (2-methylpropanoyl)transferase] S-(2-methylpropanoyl)dihydrolipoyllysine + Thiamin diphosphate (R07600, EC 1.2.4.4). Catalysed by 2-oxoisovalerate dehydrogenase E1 component subunit alpha: BckdhA; 2-oxoisovalerate dehydrogenase E1 component subunit beta: BckdhB.
(S)-3-Methyl-2-oxopentanoic acid + Thiamin diphosphate => 2-Methyl-1-hydroxybutyl-ThPP. (S)-3-Methyl-2-oxopentanoic acid + Thiamin diphosphate <=> 2-Methyl-1-hydroxybutyl-ThPP + CO2 (R07603, EC 1.2.4.4). Catalysed by 2-oxoisovalerate dehydrogenase E1 component subunit alpha: BckdhA; 2-oxoisovalerate dehydrogenase E1 component subunit beta: BckdhB.
Enzyme N6-(lipoyl)lysine + 2-Methyl-1-hydroxybutyl-ThPP => [Dihydrolipoyllysine-residue (2-methylpropanoyl)transferase] S-(2-methylbutanoyl)dihydrolipoyllysine + Thiamin diphosphate. 2-Methyl-1-hydroxybutyl-ThPP + Enzyme N6-(lipoyl)lysine <=> [Dihydrolipoyllysine-residue (2-methylpropanoyl)transferase] S-(2-methylbutanoyl)dihydrolipoyllysine + Thiamin diphosphate (R07604, EC 1.2.4.4). Catalysed by 2-oxoisovalerate dehydrogenase E1 component subunit alpha: BckdhA; 2-oxoisovalerate dehydrogenase E1 component subunit beta: BckdhB.
[Dihydrolipoyllysine-residue (2-methylpropanoyl)transferase] S-(2-methylbutanoyl)dihydrolipoyllysine => (S)-2-Methylbutanoyl-CoA + Enzyme N6-(dihydrolipoyl)lysine. (S)-2-Methylbutanoyl-CoA + Enzyme N6-(dihydrolipoyl)lysine <=> CoA + [Dihydrolipoyllysine-residue (2-methylpropanoyl)transferase] S-(2-methylbutanoyl)dihydrolipoyllysine (R03174, EC 2.3.1.168). Catalysed by 2-oxoisovalerate dehydrogenase E2 component (dihydrolipoyl transacylase): Dbct.
(S)-2-Methylbutanoyl-CoA => 2-Methylbut-2-enoyl-CoA. (S)-2-Methylbutanoyl-CoA + Acceptor <=> 2-Methylbut-2-enoyl-CoA + Reduced acceptor (R03172, EC 1.3.8.1, 1.3.8.5, 1.3.8.7). Catalysed by butyryl-CoA dehydrogenase: Arc42 (124301070); acyl-CoA dehydrogenase: Mcad; short-chain 2-methylacyl-CoA dehydrogenase: 124300869.
2-Methylbut-2-enoyl-CoA => (2S,3S)-3-Hydroxy-2-methylbutanoyl-CoA. (2S,3S)-3-Hydroxy-2-methylbutanoyl-CoA <=> 2-Methylbut-2-enoyl-CoA + H2O (R04204, EC 4.2.1.17). Catalysed by enoyl-CoA hydratase / long-chain 3-hydroxyacyl-CoA dehydrogenase: Mtpalpha (124304816).
(2S,3S)-3-Hydroxy-2-methylbutanoyl-CoA <=> 2-Methylacetoacetyl-CoA. (2S,3S)-3-Hydroxy-2-methylbutanoyl-CoA + NAD+ <=> 2-Methylacetoacetyl-CoA + NADH + H+ (R04203, EC 1.1.1.178, 1.1.1.35). Catalysed by 3-hydroxyacyl-CoA dehydrogenase: 124310521; 3-hydroxyacyl-CoA dehydrogenase / 3-hydroxy-2-methylbutyryl-CoA dehydrogenase: scu (124297908).
2-Methylacetoacetyl-CoA => Propanoyl-CoA + Acetyl-CoA. Propanoyl-CoA + Acetyl-CoA <=> CoA + 2-Methylacetoacetyl-CoA (R00927, EC 2.3.1.16). Catalysed by acetyl-CoA acyltransferase 2: yip2 (124306297); acetyl-CoA acyltransferase: Mtpbeta (124300159).
Acetyl-CoA <=> Acetoacetyl-CoA. 2 Acetyl-CoA <=> CoA + Acetoacetyl-CoA (R00238, EC 2.3.1.16, 2.3.1.9). Catalysed by acetyl-CoA C-acetyltransferase: Acat2 (124305024); acetyl-CoA acyltransferase 2: yip2; acetyl-CoA acyltransferase: Mtpbeta.
Acetyl-CoA + Acetoacetyl-CoA => (S)-3-Hydroxy-3-methylglutaryl-CoA. (S)-3-Hydroxy-3-methylglutaryl-CoA + CoA <=> Acetyl-CoA + H2O + Acetoacetyl-CoA (R01978, EC 2.3.3.10). Catalysed by hydroxymethylglutaryl-CoA synthase: Hmgs (124304417).
[Dihydrolipoyllysine-residue (2-methylpropanoyl)transferase] S-(2-methylpropanoyl)dihydrolipoyllysine => 2-Methylpropanoyl-CoA + Enzyme N6-(dihydrolipoyl)lysine. 2-Methylpropanoyl-CoA + Enzyme N6-(dihydrolipoyl)lysine <=> CoA + [Dihydrolipoyllysine-residue (2-methylpropanoyl)transferase] S-(2-methylpropanoyl)dihydrolipoyllysine (R02662, EC 2.3.1.168). Catalysed by 2-oxoisovalerate dehydrogenase E2 component (dihydrolipoyl transacylase): Dbct.
2-Methylpropanoyl-CoA => 2-Methylprop-2-enoyl-CoA. 2-Methylpropanoyl-CoA + Acceptor <=> 2-Methylprop-2-enoyl-CoA + Reduced acceptor (R02661, EC 1.3.8.1, 1.3.8.5, 1.3.8.7). Catalysed by butyryl-CoA dehydrogenase: Arc42; acyl-CoA dehydrogenase: Mcad; short-chain 2-methylacyl-CoA dehydrogenase: 124300869.
2-Methylprop-2-enoyl-CoA => (S)-3-Hydroxyisobutyryl-CoA. 2-Methylprop-2-enoyl-CoA + H2O <=> (S)-3-Hydroxyisobutyryl-CoA (R04224, EC 4.2.1.17). Catalysed by enoyl-CoA hydratase / long-chain 3-hydroxyacyl-CoA dehydrogenase: Mtpalpha.
(S)-3-Hydroxyisobutyryl-CoA => (S)-3-Hydroxyisobutyrate. (S)-3-Hydroxyisobutyryl-CoA + H2O <=> CoA + (S)-3-Hydroxyisobutyrate (R05064, EC 3.1.2.4). Catalysed by 3-hydroxyisobutyryl-CoA hydrolase: Hibch (124300203).
(S)-3-Hydroxyisobutyrate <=> (S)-Methylmalonate semialdehyde. (S)-3-Hydroxyisobutyrate + NAD+ <=> (S)-Methylmalonate semialdehyde + NADH + H+ (R05066, EC 1.1.1.31). Catalysed by 3-hydroxyisobutyrate/3-hydroxypropionate dehydrogenase: 124298158.
(S)-Methylmalonate semialdehyde => Methylmalonate. (S)-Methylmalonate semialdehyde + NAD+ + H2O <=> Methylmalonate + NADH + H+ (R03869, EC 1.2.1.3). Catalysed by aldehyde dehydrogenase family 7 member A1: Aldh7A1 (124305901).
Methylmalonate => (R)-Methylmalonyl-CoA. Methylmalonate + CoA + ATP <=> (R)-Methylmalonyl-CoA + AMP + Diphosphate (R03383, EC 6.2.1.-). Catalysed by malonyl-CoA/methylmalonyl-CoA synthetase: Acsf3 (124299963).
3-Methylcrotonyl-CoA <=> 3-Hydroxyisovaleryl-CoA. 3-Hydroxyisovaleryl-CoA <=> 3-Methylcrotonyl-CoA + H2O (R04137, EC 4.2.1.17). Catalysed by enoyl-CoA hydratase / long-chain 3-hydroxyacyl-CoA dehydrogenase: Mtpalpha.
Acetoacetate <=> Acetoacetyl-CoA. Succinyl-CoA + Acetoacetate <=> Succinate + Acetoacetyl-CoA (R00410, EC 2.8.3.5). Catalysed by 3-oxoacid CoA-transferase: SCOT (124303981).
L-Valine <=> 3-Methyl-2-oxobutanoic acid. L-Valine + 2-Oxoglutarate <=> 3-Methyl-2-oxobutanoic acid + L-Glutamate (R01214, EC 2.6.1.42). Catalysed by branched-chain amino acid aminotransferase: Bcat.
(R)-3-Amino-2-methylpropanoate <=> 2-Methyl-3-oxopropanoate. (R)-3-Amino-2-methylpropanoate + Pyruvate <=> 2-Methyl-3-oxopropanoate + L-Alanine (R02050, EC 2.6.1.40). Catalysed by alanine-glyoxylate transaminase / (R)-3-amino-2-methylpropionate-pyruvate transaminase: 124296988.
2-Methyl-3-oxopropanoate => Propanoyl-CoA. 2-Methyl-3-oxopropanoate + CoA + NAD+ <=> Propanoyl-CoA + CO2 + NADH + H+ (R00922, EC 1.2.1.27). Catalysed by malonate-semialdehyde dehydrogenase (acetylating) / methylmalonate-semialdehyde dehydrogenase: 124308188.
L-Isoleucine <=> (S)-3-Methyl-2-oxopentanoic acid. L-Isoleucine + 2-Oxoglutarate <=> (S)-3-Methyl-2-oxopentanoic acid + L-Glutamate (R02199, EC 2.6.1.42). Catalysed by branched-chain amino acid aminotransferase: Bcat.
L-3-Aminoisobutanoate <=> (S)-Methylmalonate semialdehyde. L-3-Aminoisobutanoate + 2-Oxoglutarate <=> (S)-Methylmalonate semialdehyde + L-Glutamate (R04188, EC 2.6.1.22). Catalysed by 4-aminobutyrate aminotransferase / (S)-3-amino-2-methylpropionate transaminase: 124304614.

This pathway is Valine, leucine and isoleucine degradation - Neodiprion virginianus.
KEGG pathway nvg00280
Class: Metabolism > Amino acid metabolism

Modules complete in this genome:
Leucine degradation, leucine => acetoacetate + acetyl-CoA (M00036)
